Pyridoxal 5'-phosphate salvage in Bondarzewia mesenterica

Class: Cofactor metabolism. Proteins placed by automatic annotation (unreviewed entries).

Other members. Genes: EW146_g4696 (A0A4S4LTR9)
